RNA processing > pre-mRNA splicing > U2-type-intron-specific major spliceosome > U1 small nuclear ribonucleoprotein particle (snRNP)
Zoysia japonica ssp. nagirizaki, MapMan bin assignment (PLAZA 5.0)

Identifier: 16.2.1.1
Parent bin: RNA processing > pre-mRNA splicing > U2-type-intron-specific major spliceosome
Child terms with annotated genes: RNA processing > pre-mRNA splicing > U2-type-intron-specific major spliceosome > U1 small nuclear ribonucleoprotein particle (snRNP) > protein factor (U1-70K) (1); RNA processing > pre-mRNA splicing > U2-type-intron-specific major spliceosome > U1 small nuclear ribonucleoprotein particle (snRNP) > protein factor (U1A) (1); RNA processing > pre-mRNA splicing > U2-type-intron-specific major spliceosome > U1 small nuclear ribonucleoprotein particle (snRNP) > protein factor (U1C) (2); RNA processing > pre-mRNA splicing > U2-type-intron-specific major spliceosome > U1 small nuclear ribonucleoprotein particle (snRNP) > pre-mRNA splicing regulator (DDX5) (1); RNA processing > pre-mRNA splicing > U2-type-intron-specific major spliceosome > U1 small nuclear ribonucleoprotein particle (snRNP) > accessory protein activities (10)

RNA processing > pre-mRNA splicing > U2-type-intron-specific major spliceosome > U1 small nuclear ribonucleoprotein particle (snRNP) > protein factor (U1-70K) (1):
- Zjn_sc00176.1.g00070.1.sm.mkhc

RNA processing > pre-mRNA splicing > U2-type-intron-specific major spliceosome > U1 small nuclear ribonucleoprotein particle (snRNP) > protein factor (U1A) (1):
- Zjn_sc00016.1.g04050.1.sm.mkhc

RNA processing > pre-mRNA splicing > U2-type-intron-specific major spliceosome > U1 small nuclear ribonucleoprotein particle (snRNP) > protein factor (U1C) (2):
Zjn_sc00138.1.g00640.1.sm.mkhc, Zjn_sc00047.1.g01300.1.sm.mkhc

RNA processing > pre-mRNA splicing > U2-type-intron-specific major spliceosome > U1 small nuclear ribonucleoprotein particle (snRNP) > pre-mRNA splicing regulator (DDX5) (1):
Zjn_sc00005.1.g03150.1.am.mkhc

RNA processing > pre-mRNA splicing > U2-type-intron-specific major spliceosome > U1 small nuclear ribonucleoprotein particle (snRNP) > accessory protein activities (10):
- Zjn_sc00001.1.g11580.1.am.mkhc
- Zjn_sc00002.1.g10700.1.am.mkhc
- Zjn_sc00003.1.g08500.1.sm.mkhc
- Zjn_sc00014.1.g09790.1.sm.mkhc
- Zjn_sc00017.1.g06660.1.sm.mkhc
- Zjn_sc00021.1.g00210.1.sm.mkhc
- Zjn_sc00037.1.g02090.1.sm.mkhc
- Zjn_sc00091.1.g00680.1.am.mkhc
- Zjn_sc00134.1.g00310.1.sm.mkhc
- Zjn_sc00137.1.g00250.1.sm.mkhc
